Nitrogen metabolism - Thermus brockianus
KEGG pathway tbc00910
Organism: Thermus brockianus (Prokaryotes > Bacteria > Deinococcota > Thermus)
Derived from the reference map by orthology, which does not show that the pathway is active here.
Class: Metabolism > Energy metabolism

Denitrification, nitrate => nitrogen (module M00529, partly present):
(1) Nitrate <=> Nitrite. Nitrite + Acceptor + H2O <=> Nitrate + Reduced acceptor (R00798, EC 1.7.99.-). Catalysed by nitrate reductase / nitrite oxidoreductase, alpha subunit: A0O31_00416; nitrate reductase / nitrite oxidoreductase, beta subunit: narH (A0O31_00415); nitrate reductase gamma subunit: narI (A0O31_00413).
(2) Nitrite => Nitric oxide. Nitric oxide + H2O + Ferricytochrome c <=> Nitrite + Ferrocytochrome c + H+ (R00783, EC 1.7.2.1). Catalysed by nitrite reductase (NO-forming): aniA (A0O31_00427). Alternatively: Nitric oxide + H2O + Oxidized azurin <=> Nitrite + Reduced azurin + H+ (R00785, EC 1.7.2.1). Catalysed by nitrite reductase (NO-forming): aniA.
(3) Nitric oxide => Nitrous oxide. Reaction R00294. No gene is listed for this step.
(4) Nitrous oxide => Nitrogen. Reaction R02804. No gene is listed for this step.

Further reactions:
* Nitrate => Nitrite. Nitrate + Hydroquinone <=> Nitrite + Quinone + H2O (R09497, EC 1.7.5.1). Catalysed by nitrate reductase / nitrite oxidoreductase, alpha subunit: A0O31_00416; nitrate reductase / nitrite oxidoreductase, beta subunit: narH; nitrate reductase gamma subunit: narI.
* Ammonia => L-Glutamine. ATP + L-Glutamate + Ammonia <=> ADP + Orthophosphate + L-Glutamine (R00253, EC 6.3.1.2). Catalysed by glutamine synthetase: A0O31_00698.
* L-Glutamate <=> Ammonia. L-Glutamate + NAD+ + H2O <=> 2-Oxoglutarate + Ammonia + NADH + H+ (R00243, EC 1.4.1.3). Catalysed by glutamate dehydrogenase (NAD(P)+): A0O31_01495, A0O31_01496.
* L-Glutamate <=> Ammonia. L-Glutamate + NADP+ + H2O <=> 2-Oxoglutarate + Ammonia + NADPH + H+ (R00248, EC 1.4.1.13, 1.4.1.3). Catalysed by glutamate dehydrogenase (NAD(P)+): A0O31_01495, A0O31_01496; glutamate synthase (NADPH) large chain: A0O31_00561.
* L-Glutamine => L-Glutamate. 2 L-Glutamate + NADP+ <=> L-Glutamine + 2-Oxoglutarate + NADPH + H+ (R00114, EC 1.4.1.13). Catalysed by glutamate synthase (NADPH) large chain: A0O31_00561.
* 2-Nitropropane => Nitrite. Ethylnitronate + Oxygen + Reduced FMN <=> Acetaldehyde + Nitrite + FMN + H2O (R00025, EC 1.13.12.16). Catalysed by nitronate monooxygenase: A0O31_01861.

Other genes on the map:
* narK (A0O31_00410): Nitrate/nitrite transporter NarK [K02575]
